Organism: Streptomyces spectabilis. Proteins placed by automatic annotation (unreviewed entries).

Other members. Genes: prcA (FHS40_005044, A0A5P2X5G2), prcB (FHS40_000573, A0A5P2X759), pup (FHS40_005047, A0A5P2X8N9), prcB (FHS40_005045, A0A7W8AYQ5)

Pathway: proteasomal Pup-dependent pathway (protein degradation) in Streptomyces spectabilis.
